MapMan bin: Vesicle trafficking > post-Golgi trafficking > vesicle tethering > RAB-GTPase guanyl-nucleotide exchange
Species: Saccharum spontaneum
Database: MapMan bin assignment (PLAZA 5.0)
Identifier: 22.3.4.3
Parent bin: Vesicle trafficking > post-Golgi trafficking > vesicle tethering
Child terms with annotated genes: Vesicle trafficking > post-Golgi trafficking > vesicle tethering > RAB-GTPase guanyl-nucleotide exchange > RAB-H1 GTPase nucleotide exchange factor (LOT) (2)

Vesicle trafficking > post-Golgi trafficking > vesicle tethering > RAB-GTPase guanyl-nucleotide exchange > RAB-H1 GTPase nucleotide exchange factor (LOT) (2):
- Sspon.05G0001290-2D
- Sspon.05G0001290-1A
